Organism: Stappia indica PHM037, genome GCF_009789575.1 (Alphaproteobacteria); 13 of 18 orthologous groups of one pathway present.

- GlpA, Glycerol-3-phosphate dehydrogenase (COG0578; EC 1.1.5.3): GH266_RS14020 (WP_158194376.1, 518 aa)
  a quinone + sn-glycerol 3-phosphate = dihydroxyacetone phosphate + a quinol
- GpsA, Glycerol-3-phosphate dehydrogenase (COG0240; EC 1.1.1.94): GH266_RS12130 (WP_244953677.1, 339 aa)
  (1) sn-glycerol 3-phosphate + NAD(+) = dihydroxyacetone phosphate + NADH + H(+). (2) sn-glycerol 3-phosphate + NADP(+) = dihydroxyacetone phosphate + NADPH + H(+)
- DAK1, Dihydroxyacetone kinase (COG2376; EC 2.7.1.29;EC 2.7.1.121): GH266_RS09220 (WP_158193644.1, 565 aa), GH266_RS09565 (WP_158193708.1, 329 aa), GH266_RS09590 (WP_158193713.1, 202 aa)
  dihydroxyacetone + ATP = dihydroxyacetone phosphate + ADP + H(+); dihydroxyacetone + phosphoenolpyruvate = dihydroxyacetone phosphate + pyruvate
- GldA, Glycerol dehydrogenase (COG0371; EC 1.1.1.6): GH266_RS07010 (WP_158193254.1, 364 aa), GH266_RS14560 (WP_158194472.1, 353 aa)
  glycerol + NAD(+) = dihydroxyacetone + NADH + H(+)
- PksG, 3-hydroxy-3-methylglutaryl CoA synthase (COG3425; EC 2.3.3.10): GH266_RS20500 (WP_158195485.1, 418 aa)
  acetoacetyl-CoA + acetyl-CoA + H2O = (3S)-3-hydroxy-3-methylglutaryl-CoA + CoA + H(+)
- HMG1, Hydroxymethylglutaryl-CoA reductase (COG1257; EC 1.1.1.34): GH266_RS20420 (WP_158195471.1, 425 aa)
  (R)-mevalonate + 2 NADP(+) + CoA = (3S)-3-hydroxy-3-methylglutaryl-CoA + 2 NADPH + 2 H(+)
- Dxr, 1-deoxy-D-xylulose 5-phosphate reductoisomerase (COG0743; EC 1.1.1.267): GH266_RS01745 (WP_158192359.1, 406 aa)
  2-C-methyl-D-erythritol 4-phosphate + NADP(+) = 1-deoxy-D-xylulose 5-phosphate + NADPH + H(+)
- IspA, Geranylgeranyl pyrophosphate synthase (COG0142; EC 2.5.1.10): GH266_RS05495 (WP_209001617.1, 338 aa), GH266_RS12890 (WP_158196194.1, 283 aa)
  isopentenyl diphosphate + (2E)-geranyl diphosphate = (2E,6E)-farnesyl diphosphate + diphosphate
- IspD, 2-C-methyl-D-erythritol 4-phosphate cytidylyltransferase (COG1211; EC 2.7.7.60): GH266_RS01435 (WP_244953757.1, 420 aa)
  2-C-methyl-D-erythritol 4-phosphate + CTP + H(+) = 4-CDP-2-C-methyl-D-erythritol + diphosphate
- IspE, 4-diphosphocytidyl-2-C-methyl-D-erythritol 2-phosphate synthase (COG1947; EC 2.7.1.148): GH266_RS05485 (WP_209001689.1, 327 aa)
  4-CDP-2-C-methyl-D-erythritol + ATP = 4-CDP-2-C-methyl-D-erythritol 2-phosphate + ADP + H(+)
- IspF, 2-C-methyl-D-erythritol 2,4-cyclodiphosphate synthase (COG0245; EC 4.6.1.12): GH266_RS01435 (WP_244953757.1, 420 aa)
  4-CDP-2-C-methyl-D-erythritol 2-phosphate = 2-C-methyl-D-erythritol 2,4-cyclic diphosphate + CMP
- IspG, 4-hydroxy-3-methylbut-2-enyl diphosphate synthase IspG/GcpE (COG0821; EC 1.17.7.1;EC 1.17.7.3): GH266_RS11425 (WP_158194016.1, 422 aa)
  (2E)-4-hydroxy-3-methylbut-2-enyl diphosphate + 2 oxidized [2Fe-2S]-[ferredoxin] + H2O = 2-C-methyl-D-erythritol 2,4-cyclic diphosphate + 2 reduced [2Fe-2S]-[ferredoxin] + H(+); (2E)-4-hydroxy-3-methylbut-2-enyl diphosphate + oxidized [flavodoxin] + H2O + 2 H(+) = 2-C-methyl-D-erythritol 2,4-cyclic diphosphate + reduced [flavodoxin]
- IspH, 4-Hydroxy-3-methylbut-2-enyl diphosphate reductase IspH (COG0761; EC 1.17.7.4): GH266_RS18425 (WP_158195124.1, 327 aa)
  (1) isopentenyl diphosphate + 2 oxidized [2Fe-2S]-[ferredoxin] + H2O = (2E)-4-hydroxy-3-methylbut-2-enyl diphosphate + 2 reduced [2Fe-2S]-[ferredoxin] + 2 H(+). (2) dimethylallyl diphosphate + 2 oxidized [2Fe-2S]-[ferredoxin] + H2O = (2E)-4-hydroxy-3-methylbut-2-enyl diphosphate + 2 reduced [2Fe-2S]-[ferredoxin] + 2 H(+)
Not found in this genome: ERG12 (COG1577), ERG8 (COG3890), MVD1 (COG3407), Idi (COG1443), LldD (COG1304)

Pathway or system: Isoprenoid biosynthesis.
